Neuroactive ligand-receptor interaction - Caloenas nicobarica (Nicobar pigeon)
KEGG pathway cnic04080
Organism: Caloenas nicobarica (Nicobar pigeon) (Eukaryotes > Animals > Birds > other Neoaves)
The steps and any description are KEGG's general ones. This genome's genes are matched to them by orthology.
Only part of this genome's gene assignments is listed here.
Class: Environmental Information Processing > Signaling molecules and interaction

[Interactions and regulation (reference wiring, genes placed by orthology)]
- Acetylcholine activates CHRM2 group (CHRM2, CHRM3, CHRM4, CHRM5).
- L-Adrenaline/L-Noradrenaline activates ADRA1A group (ADRA1A, ADRA1B, ADRA1D, ADRA2A, ADRA2B, ADRA2C, ADRB1, ADRB2, ADRB3, 135994106 [ADRA2C]).
- Dopamine activates DRD1 group (DRD1, DRD2, DRD3, DRD4).
- GHRL activates GHSR.
- POMC/136002719 [POMC] activates MC2R/MC3R/MC4R.
- F2 group (F2, PLG, 135987806 [PLG], 135999183 [CTSG]) activates F2R group (F2R, F2RL1, F2RL2, F2RL3).
- UTS2/UTS2B activates 136001799 [UTS2R].
- 135988538 [AVP] activates AVPR1A/AVPR1B/135999640 [AVPR2].
- Anandamide/2-Arachidonoylglycerol activates CNR1/CNR2.
- 2-Acetyl-1-alkyl-sn-glycero-3-phosphocholine activates PTAFR.
- CALCB/IAPP activates CALCR/CALCRL.
- CRH group (CRH, UCN, UCN3, 135995040 [CRH]) activates CRHR1/CRHR2.
- Calcitonin activates CALCR/CALCRL.
- LYPD6/LYPD6B activates CHRNA1 group (CHRNA1, CHRNA2, CHRNA3, CHRNA4, CHRNA5, CHRNA6, CHRFAM7A, CHRNA9, CHRNA10, CHRNB2, CHRNB3, CHRNB4, CHRND, CHRNG, 136002234 [CHRNA7]).
- N-Acetylaspartylglutamate activates GRIN1 group (GRIN1, GRIN2A, GRIN2B, GRIN2C, GRIN2D, GRIN3A, GRIN3B).
- 4-Aminobutanoate activates GABRA5 group (GABRA5, GABRA4, GABRA2, GABRA3, GABRA1, GABRA6, GABRB1, GABRB3, GABRB2, GABRD, GABRG1, GABRG2, GABRG3, GABRP, 135993363 [GABRE], 135990792 [GABRP], 135993381 [GABRQ]).
- Acetylcholine activates CHRNA1 group.
- Serotonin activates HTR1B group (HTR1B, HTR1E, HTR1F, HTR1D, HTR1A, HTR2B, HTR2C, HTR2A, HTR4, HTR5A, HTR6, HTR7, 135990364 [HTR5], 135988487 [HTR7]).
- Histamine activates HRH1/HRH2/135988750 [HRH2].
- NMU/NMS activates NMUR1.
- NPVF activates NPFFR1/NPFFR2.
- PRLH activates PRLHR/135989880 [PRLHR].
- GNRH1 activates GNRHR.
- TRH activates TRHR/135995001 [TRHR].
- GIP activates GIPR.
- GCG activates GCGR/135994373 [GCGR].
- GCG activates GLP1R/GLP2R.
- ATP/UTP/ADP activates P2RX3 group (P2RX3, P2RX4, P2RX5, P2RX6).
- L-Glutamate activates GRIA1 group (GRIA1, GRIA2, GRIA3, GRIA4, GRIK1, GRIK2, GRIK3, GRIK4, GRIK5, GRID2, GRIN1, GRIN2A, GRIN2B, GRIN2C, GRIN2D, GRIN3A, GRIN3B).
- L-Aspartate activates GRIA1 group.
- L-Cysteate activates GRIA1 group.
- L-Homocysteic acid activates GRIA1 group.
- APELA activates APLNR/135995397 [APLNR].
- AGT activates AGTR1/AGTR2.
- APLN activates APLNR/135995397 [APLNR].
- NPY activates NPY1R group (NPY1R, NPY4R2, NPY5R, 135993862 [NPY6R], 135993525 [GPR83]).
- NPB activates NPBWR1/NPBWR2.
- NPS activates NPSR1.
- FSHB/CGA activates FSHR.
- CGA activates LHCGR.
- TSHB/CGA activates TSHR.
- GPHB5 activates TSHR.
- Melatonin activates MTNR1A/GPR50/MTNR1B.
- 1-Acyl-sn-glycerol 3-phosphate activates LPAR4 group (LPAR4, LPAR1, LPAR2, LPAR3, 135995840 [LPAR1]).
- ADCYAP1 activates ADCYAP1R1.
- Glycine activates GLRA1 group (GLRA1, GLRA2, GLRA3, GLRB).
- beta-Alanine activates GLRA1 group.
- Taurine activates GLRA1 group.
- N-Arachidonyldopamine activates TRPV1.
- NMB/GRP activates NMBR/GRPR.
- C3 activates C3AR1.
- Bombesin activates NMBR/GRPR.
- NTS activates NTSR1.
- POMC/PDYN/136002719 [POMC] activates OPRD1 group (OPRD1, OPRK1, OPRM1, OPRL1).
- Morphine activates OPRD1 group.
- Endomorphin-1/Endomorphin-2 activates OPRD1 group.
- Prostaglandin D2 activates PTGDR.
- Prostaglandin E2 activates PTGER2/PTGER3/PTGER4.
- Sphingosine 1-phosphate/Sphinganine 1-phosphate activates S1PR1/S1PR2/S1PR4.
- N-Oleoyldopamine activates TRPV1.
- Anandamide activates TRPV1.
- Porphyrin activates TSPO/TSPO2.
- Palmitoylethanolamide activates TRPV1.
- C5 activates C5AR1.
- CCK activates CCKAR/CCKBR.
- 135988528 [OXT] activates OXTR.
- SST activates SSTR2 group (SSTR2, SSTR3, SSTR4, SSTR5).
- HCRT activates HCRTR2.
- Prostaglandin F2alpha activates PTGFR.
- Thromboxane A2 activates TBXA2R.
- AGT activates MAS1.
- INSL5/136002543 [RLN3] activates RXFP1/RXFP3.
- L-Glutamate/L-Aspartate/L-Cysteate activates GRM1 group (GRM1, GRM2, GRM3, GRM4, GRM5, GRM7, GRM8, 135999728 [GRM6]).
- GH1 activates GHR.
- Cortisol activates NR3C1.
- Triiodothyronine/Thyroxine activates THRB.
- EDN1/EDN3 activates EDNRA.
- GAL activates GALR1/135991891 [GALR1].
- SPX activates GALR1/135991891 [GALR1].
- TAC1 activates TACR1.
- TAC1 activates TACR2.
- Adenosine activates ADORA1 group (ADORA1, ADORA2A, ADORA2B, ADORA3).
- ATP/UTP/ADP activates P2RY2 group (P2RY2, P2RY4, LPAR6, P2RY10, LPAR4, P2RY8, P2RY13, 135997357 [LPAR6], 135993440 [P2RY10]).
- Leukotriene C4/Leukotriene D4/Leukotriene E4 activates CYSLTR1/CYSLTR2.
- 4-Aminobutanoate activates GABBR2/GABBR1/GPR156.
- 136003158 [LEP] activates LEPR.
- PRL/135984412 [PRL] activates PRLR.
- Progesterone activates PGRMC2/PGRMC1.
- Progesterone activates PAQR9.
- Progesterone activates PGRMC2/PGRMC1.

[Genes]
- F2 (135989396): coagulation factor II (thrombin) [K01313; EC 3.4.21.5]
- PLG (135987805): plasminogen [K01315; EC 3.4.21.7]
- 135987806: plasminogen [K01315; EC 3.4.21.7]
- 135999183: cathepsin G [K01319; EC 3.4.21.20]
- F2R (136002183): coagulation factor II (thrombin) receptor [K03914]
- BDKRB1 (135989751): bradykinin receptor B1 [K03915]
- BDKRB2 (135989543): bradykinin receptor B2 [K03916]
- C3 (136000924): complement component 3 [K03990]
- C5 (135996472): complement component 5 [K03994]
- C3AR1 (135989261): C3a anaphylatoxin chemotactic receptor [K04009]
- C5AR1 (136001146): C5a anaphylatoxin chemotactic receptor 1 [K04010]
- CHRM2 (136000158): muscarinic acetylcholine receptor M2 [K04130]
- CHRM3 (135987064): muscarinic acetylcholine receptor M3 [K04131]
- CHRM4 (135989500): muscarinic acetylcholine receptor M4 [K04132]
- CHRM5 (135989522): muscarinic acetylcholine receptor M5 [K04133]
- ADRA1A (135998522): adrenergic receptor alpha-1A [K04135]
- ADRA1B (135993900): adrenergic receptor alpha-1B [K04136]
- ADRA1D (135987869): adrenergic receptor alpha-1D [K04137]
- ADRA2A (135990926): adrenergic receptor alpha-2A [K04138]
- ADRA2B (135998499): adrenergic receptor alpha-2B [K04139]
- ADRA2C (135988350): adrenergic receptor alpha-2C [K04140]
- 135994106: adrenergic receptor alpha-2C [K04140]
- ADRB1 (135990873): adrenergic receptor beta-1 [K04141]
- ADRB2 (135993771): adrenergic receptor beta-2 [K04142]
- ADRB3 (135998412): adrenergic receptor beta-3 [K04143]
- DRD1 (135993990): dopamine receptor D1 [K04144]
- DRD2 (135998828): dopamine receptor D2 [K04145]
- DRD3 (135998738): dopamine receptor D3 [K04146]
- DRD4 (135988949): dopamine receptor D4 [K04147]
- HRH1 (135993066): histamine receptor H1 [K04149]
- 135988750: histamine receptor H2 [K04150]
- HRH2 (135993985): histamine receptor H2 [K04150]
- HTR1B (135987213): 5-hydroxytryptamine receptor 1 [K04153]
- HTR1E (135987272): 5-hydroxytryptamine receptor 1 [K04153]
- HTR1F (135997538): 5-hydroxytryptamine receptor 1 [K04153]
- HTR1D (135997780): 5-hydroxytryptamine receptor 1 [K04153]
- HTR1A (136002071): 5-hydroxytryptamine receptor 1 [K04153]
- HTR2B (135991297): 5-hydroxytryptamine receptor 2 [K04157]
- HTR2C (135993540): 5-hydroxytryptamine receptor 2 [K04157]
- HTR2A (136000865): 5-hydroxytryptamine receptor 2 [K04157]
- HTR4 (135994090): 5-hydroxytryptamine receptor 4 [K04160]
- HTR5A (135986038): 5-hydroxytryptamine receptor 5 [K04161]
- 135990364: 5-hydroxytryptamine receptor 5 [K04161]
- HTR6 (135997421): 5-hydroxytryptamine receptor 6 [K04162]
- 135988487: 5-hydroxytryptamine receptor 7 [K04163]
- HTR7 (135991069): 5-hydroxytryptamine receptor 7 [K04163]
- AGTR1 (135991468): angiotensin II receptor type 1 [K04166]
- AGTR2 (135993522): angiotensin II receptor type 2 [K04167]
- NMBR (135987392): neuromedin B receptor [K04168]
- GRPR (136002113): gastrin-releasing peptide receptor [K04169]
- APLNR (135989485): apelin receptor [K04174]
- 135995397: apelin receptor [K04174]
- CCKAR (135988522): cholecystokinin A receptor [K04194]
- CCKBR (135988841): cholecystokinin B receptor [K04195]
- EDNRA (135988037): endothelin receptor type A [K04197]
- MC2R (135985711): melanocortin 2 receptor [K04200]
- MC3R (135994819): melanocortin 3 receptor [K04201]
- MC4R (135985481): melanocortin 4 receptor [K04202]
- NPY1R (135988537): neuropeptide Y receptor type 1 [K04204]
- NPY4R2 (135991074): neuropeptide Y receptor type 4 [K04206]
- NPY5R (135988702): neuropeptide Y receptor type 5 [K04207]
- 135993862: neuropeptide Y receptor type 6 [K04208]
- 135993525: G-protein coupled receptor 83-like [K04210]
- NTSR1 (135994802): neurotensin receptor 1 [K04211]
- OPRD1 (135997725): delta-type opioid receptor [K04213]
- OPRK1 (135985359): kappa-type opioid receptor [K04214]
- OPRM1 (135986570): mu-type opioid receptor [K04215]
- OPRL1 (135994768): nociceptin receptor [K04216]
- SSTR2 (135996167): somatostatin receptor 2 [K04218]
- SSTR3 (135998374): somatostatin receptor 3 [K04219]
- SSTR4 (135987194): somatostatin receptor 4 [K04220]
- SSTR5 (135994398): somatostatin receptor 5 [K04221]
- TACR1 (135998554): tachykinin receptor 1 [K04222]
- TACR2 (135990879): tachykinin receptor 2 [K04223]
- TACR3 (135988394): tachykinin receptor 3 [K04224]
- AVPR1A (135999536): arginine vasopressin receptor 1A [K04226]
- AVPR1B (135997131): arginine vasopressin receptor 1B [K04227]
- 135999640: LOW QUALITY PROTEIN: vasopressin V2 receptor-like [K04228]
- OXTR (135993108): oxytocin receptor [K04229]
- GALR1 (135986095): galanin receptor 1 [K04230]
- 135991891: galanin receptor 1 [K04230]
- F2RL1 (136002256): coagulation factor II (thrombin) receptor-like 1 [K04234]
- F2RL2 (136001500): coagulation factor II (thrombin) receptor-like 2 [K04235]
- F2RL3 (135999203): coagulation factor II (thrombin) receptor-like 3 [K04236]
- HCRTR2 (135987562): hypocretin (orexin) receptor 2 [K04239]
- NPFFR1 (135990984): neuropeptide FF receptor 1 [K04240]
- 136001799: urotensin-2 receptor-like [K04241]
- FSHR (135987182): follicle stimulating hormone receptor [K04247]
- LHCGR (135987127): lutropin-choriogonadotropic hormone receptor [K04248]
- TSHR (135989435): thyrotropin receptor [K04249]
- PTGER2 (135989367): prostaglandin E receptor 2 [K04259]
- PTGER3 (136002418): prostaglandin E receptor 3 [K04260]
- PTGER4 (136001931): prostaglandin E receptor 4 [K04261]
- PTGFR (136001988): prostaglandin F receptor [K04262]
- TBXA2R (135999174): thromboxane A2 receptor [K04264]
- ADORA1 (135997044): adenosine receptor A1 [K04265]
- ADORA2A (135995389): adenosine receptor A2a [K04266]
- ADORA2B (135995614): adenosine receptor A2b [K04267]
- ADORA3 (135997254): adenosine receptor A3 [K04268]
- P2RY2 (135985638): P2Y purinoceptor 2 [K04269]
- P2RY4 (135993692): P2Y purinoceptor 4 [K04271]
- LPAR6 (135995862): lysophosphatidic acid receptor 6 [K04273]
- 135997357: lysophosphatidic acid receptor 6 [K04273]
- 135993440: P2Y purinoceptor 10 [K04274]
- P2RY10 (135993547): P2Y purinoceptor 10 [K04274]
- LPAR4 (135993628): lysophosphatidic acid receptor 4 [K04275]
- CNR1 (135986863): cannabinoid receptor 1 [K04277]
- CNR2 (135997723): cannabinoid receptor 2 [K04278]
- PTAFR (135997782): platelet-activating factor receptor [K04279]
- GNRHR (135992431): gonadotropin-releasing hormone receptor [K04280]
- TRHR (135986076): thyrotropin-releasing hormone receptor [K04282]
- 135995001: thyrotropin-releasing hormone receptor [K04282]
- GHSR (135991590): growth hormone secretagogue receptor [K04284]
- MTNR1A (135988260): melatonin receptor type 1A [K04285]
- GPR50 (135993460): melatonin receptor type 1A [K04285]
- MTNR1B (135996359): melatonin receptor type 1B [K04286]
- S1PR1 (136001670): sphingosine 1-phosphate receptor 1 [K04288]
- 135995840: lysophosphatidic acid receptor 1 [K04289]
- LPAR1 (136001317): lysophosphatidic acid receptor 1 [K04289]
- LPAR2 (136000975): lysophosphatidic acid receptor 2 [K04291]
- S1PR2 (136000954): sphingosine 1-phosphate receptor 2 [K04292]
- S1PR4 (135999217): sphingosine 1-phosphate receptor 4 [K04293]
- LPAR3 (136002296): lysophosphatidic acid receptor 3 [K04294]
- MAS1 (135987661): proto-oncogene Mas [K04303]
- RXFP1 (135988718): relaxin family peptide receptor 1 [K04306]
- 135989880: prolactin releasing hormone receptor [K04314]
- PRLHR (135991115): prolactin releasing hormone receptor [K04314]
- MCHR1 (135996254): melanin-concentrating hormone receptor 1 [K04320]
- CYSLTR1 (135993551): cysteinyl leukotriene receptor 1 [K04322]
- CYSLTR2 (136000512): cysteinyl leukotriene receptor 2 [K04323]
- PTGDR (135989593): prostaglandin D2 receptor [K04332]
- CALCR (135985785): calcitonin receptor [K04576]
- CALCRL (135990388): calcitonin receptor-like [K04577]
- CRHR1 (135998066): corticotropin releasing hormone receptor 1 [K04578]
- CRHR2 (135985112): corticotropin releasing hormone receptor 2 [K04579]
- GIPR (136001154): gastric inhibitory polypeptide receptor [K04580]
- GLP1R (135986948): glucagon-like peptide 1 receptor [K04581]
- GLP2R (135996203): glucagon-like peptide 2 receptor [K04582]
- 135994373: glucagon receptor [K04583]
- GCGR (135996048): glucagon receptor [K04583]
- GHRHR (135986065): growth hormone releasing hormone receptor [K04584]
- PTH1R (135984803): parathyroid hormone receptor 1 [K04585]
- 135997883: parathyroid hormone receptor 1 [K04585]
- ADCYAP1R1 (135985246): pituitary adenylate cyclase-activating polypeptide type I receptor [K04587]
- SCTR (135990195): secretin receptor [K04588]
- GRM1 (135986603): metabotropic glutamate receptor 1 [K04603]
- GRM5 (135987252): metabotropic glutamate receptor 5 [K04604]
- GRM2 (135992869): metabotropic glutamate receptor 2 [K04605]
- GRM3 (135988420): metabotropic glutamate receptor 3 [K04606]
- GRM4 (135996992): metabotropic glutamate receptor 4 [K04607]
- 135999728: metabotropic glutamate receptor 6 [K04608]
- GRM7 (135992953): metabotropic glutamate receptor 7 [K04609]
- GRM8 (135986023): metabotropic glutamate receptor 8 [K04610]
- GABBR2 (135985688): gamma-aminobutyric acid type B receptor [K04615]
- GABBR1 (136000801): gamma-aminobutyric acid type B receptor [K04615]
- GPR156 (136000475): gamma-aminobutyric acid type B receptor-like [K04617]
- CHRNA1 (135990555): nicotinic acetylcholine receptor alpha-1 [K04803]
- CHRNA2 (135986572): nicotinic acetylcholine receptor alpha-2 [K04804]
- CHRNA3 (135992324): nicotinic acetylcholine receptor alpha-3 [K04805]
- CHRNA4 (135994640): nicotinic acetylcholine receptor alpha-4 [K04806]
- CHRNA5 (135992325): nicotinic acetylcholine receptor alpha-5 [K04807]
- CHRNA6 (136001465): nicotinic acetylcholine receptor alpha-6 [K04808]
- CHRFAM7A (135992386): nicotinic acetylcholine receptor alpha-7 [K04809]
- 136002234: nicotinic acetylcholine receptor alpha-7 [K04809]
- CHRNA9 (135988543): nicotinic acetylcholine receptor alpha-9 [K04810]
- CHRNA10 (136003012): nicotinic acetylcholine receptor alpha-10 [K04811]
- CHRNB2 (135999962): nicotinic acetylcholine receptor beta-2 [K04813]
- CHRNB3 (136001471): nicotinic acetylcholine receptor beta-3 [K04814]
- CHRNB4 (135992337): nicotinic acetylcholine receptor beta-4 [K04815]
- CHRND (135991304): nicotinic acetylcholine receptor delta [K04816]
- CHRNG (135991334): nicotinic acetylcholine receptor gamma [K04818]
- NMUR1 (135991671): neuromedin U receptor 1 [K05052]
- MCHR2 (135987657): melanin-concentrating hormone receptor 2 [K05054]
- LEPR (136001639): leptin receptor [K05062]
- GHR (136001366): growth hormone receptor [K05080]
- PRLR (136001848): prolactin receptor [K05081]
- GABRA5 (135984784): gamma-aminobutyric acid receptor subunit alpha [K05175]
- GABRA4 (135987923): gamma-aminobutyric acid receptor subunit alpha [K05175]
- GABRA2 (135987958): gamma-aminobutyric acid receptor subunit alpha [K05175]
- GABRA3 (135993289): gamma-aminobutyric acid receptor subunit alpha [K05175]
- GABRA1 (135993958): gamma-aminobutyric acid receptor subunit alpha [K05175]
- GABRA6 (135993961): gamma-aminobutyric acid receptor subunit alpha [K05175]
- GABRB1 (135988093): gamma-aminobutyric acid receptor subunit beta [K05181]
- GABRB3 (135990265): gamma-aminobutyric acid receptor subunit beta [K05181]
- GABRB2 (135993806): gamma-aminobutyric acid receptor subunit beta [K05181]
- GABRD (135997386): gamma-aminobutyric acid receptor subunit delta [K05184]
- 135993363: gamma-aminobutyric acid receptor subunit epsilon [K05185]
- GABRG1 (135987954): gamma-aminobutyric acid receptor subunit gamma [K05186]
- GABRG2 (135993960): gamma-aminobutyric acid receptor subunit gamma [K05186]
- GABRG3 (135995162): gamma-aminobutyric acid receptor subunit gamma [K05186]
- 135990792: gamma-aminobutyric acid receptor subunit pi [K05189]
- GABRP (135993942): gamma-aminobutyric acid receptor subunit pi [K05189]
- 135993381: gamma-aminobutyric acid receptor subunit theta [K05192]
- GLRA1 (135993744): glycine receptor alpha-1 [K05193]
- GLRA2 (135992205): glycine receptor alpha-2 [K05194]
- GLRA3 (135988232): glycine receptor alpha-3 [K05195]
- GLRB (135988248): glycine receptor beta [K05196]
- GRIA1 (135994117): glutamate receptor 1 [K05197]
- GRIA2 (135988422): glutamate receptor 2 [K05198]
- GRIA3 (135993700): glutamate receptor 3 [K05199]
- GRIA4 (135984455): glutamate receptor 4 [K05200]
- GRIK1 (135984512): glutamate receptor, ionotropic kainate 1 [K05201]
- GRIK2 (135987747): glutamate receptor, ionotropic kainate 2 [K05202]
- GRIK3 (135997638): glutamate receptor, ionotropic kainate 3 [K05203]
- GRIK4 (135998899): glutamate receptor, ionotropic kainate 4 [K05204]
- GRIK5 (136000761): glutamate receptor, ionotropic kainate 5 [K05205]
- GRID2 (135988242): glutamate receptor delta-2 subunit [K05207]
- GRIN1 (135996464): glutamate receptor ionotropic, NMDA 1 [K05208]
- GRIN2A (135994248): glutamate receptor ionotropic, NMDA 2A [K05209]
- GRIN2B (135991440): glutamate receptor ionotropic, NMDA 2B [K05210]
- GRIN2C (135996129): glutamate receptor ionotropic, NMDA 2C [K05211]
- GRIN2D (136002896): glutamate receptor ionotropic, NMDA 2D [K05212]
- GRIN3A (136001913): glutamate receptor ionotropic, NMDA 3A [K05213]
- GRIN3B (135999043): glutamate receptor ionotropic, NMDA 3B [K05214]
- P2RX3 (135989164): P2X purinoceptor 3 [K05217]
- P2RX4 (135995281): P2X purinoceptor 4 [K05218]
- P2RX5 (135995561): P2X purinoceptor 5 [K05219]
- P2RX6 (135995099): P2X purinoceptor 6 [K05221]
- TRPV1 (135995517): transient receptor potential cation channel subfamily V member 1 [K05222]
- NMB (135992747): neuromedin B [K05223]
- GRP (136002437): gastrin-releasing peptide [K05224]
- APLN (135993612): apelin [K05225]
- CCK (135986123): cholecystokinin [K05226]
- EDN3 (135994842): endothelin-3 [K05227]
- POMC (135986741): proopiomelanocortin [K05228]
- 136002719: proopiomelanocortin [K05228]
- NPY (135986014): neuropeptide Y [K05232]
- NTS (136003010): neurotensin [K05235]
- SST (135991705): somatostatin [K05237]
- TAC1 (135986044): tachykinin 1 [K05239]
- 135988538: arginine vasopressin [K05242]
- 135988528: oxytocin-neurophysin 1 [K05243]
- GAL (135989655): galanin [K05244]
- HCRT (135997885): hypocretin (orexin) neuropeptide [K05246]
- UTS2 (135997547): urotensin 2 [K05248]
- NMU (135988724): neuromedin U [K05249]
- FSHB (135989645): follitropin subunit beta [K05250]
- TSHB (135997169): thyrotropin subunit beta [K05251]
- GNRH1 (135998559): gonadotropin-releasing hormone [K05252]
- TRH (135993205): thyrotropin-releasing hormone [K05253]
- GHRL (135993203): ghrelin [K05254]
- CRH (135986241): corticotropin-releasing hormone [K05256]
- 135995040: corticotropin-releasing hormone [K05256]
- UCN3 (135984393): urocortin 2/3 [K05257]
- GIP (135997905): gastric inhibitory polypeptide [K05258]
- GCG (135990428): glucagon [K05259]
- ADCYAP1 (135986011): pituitary adenylate cyclase-activating polypeptide [K05262]
- VIP (135987426): vasoactive intestinal peptide [K05264]
- MLNR (136001132): motilin receptor [K05266]
- NPB (135996132): preproneuropeptide B [K05267]
- NPBWR1 (135985986): neuropeptides B/W receptor 1 [K05268]
- PRLH (135990151): prolactin-releasing peptide [K05269]
- 136003158: leptin [K05424]
- GH1 (135998112): growth hormone [K05438]
- 135984412: prolactin [K05439]
- PRL (135985621): prolactin [K05439]
- TSPO (135993128): translocator protein [K05770]
- TSPO2 (135997099): translocator protein [K05770]
- NR3C1 (135993736): glucocorticoid receptor [K05771]
- IAPP (135988742): islet amyloid polypeptide [K08039]
- THRB (135985339): thyroid hormone receptor beta [K08362]
- NPFFR2 (135988762): neuropeptide FF receptor 2 [K08375]
- NPSR1 (135985855): neuropeptide S receptor [K08376]
- NPBWR2 (135994945): neuropeptides B/W receptor 2 [K08377]
- P2RY8 (136001830): P2Y purinoceptor 8 [K08386]
- P2RY13 (135991226): P2Y purinoceptor 13 [K08388]
- RXFP3 (136002428): relaxin family peptide receptor 3 [K08397]
- CGA (135987586): glycoprotein hormones alpha chain [K08522]
- AGT (135987274): angiotensinogen [K09821]
- CALCB (135989683): calcitonin [K12332]
- PDYN (135994914): proenkephalin B (prodynorphin) [K15840]
- EDN1 (135985753): endothelin-1 [K16366]
- PGRMC2 (135988137): membrane-associated progesterone receptor component [K17278]
- PGRMC1 (135993447): membrane-associated progesterone receptor component [K17278]
- 136002543: relaxin 3 [K22000]
- INSL5 (136002529): insulin-like 5 [K22001]
- UCN (135987802): urocortin [K23142]
- UTS2B (135991678): urotensin-2B [K24267]
- APELA (135988389): apelin receptor early endogenous ligand [K25355]
- LYPD6 (135990463): Ly-6/uPAR domain-containing protein 6 [K25367]
- LYPD6B (135990454): Ly-6/uPAR domain-containing protein 6B [K25368]
- GPHB5 (135989765): glycoprotein hormone beta-5 [K25484]
- NMS (135984433): neuromedin S [K25690]
- NPS (135990858): neuropeptide S [K25691]
- NPVF (135984985): pro-FMRFamide-related neuropeptide VF [K25692]
- SPX (135988595): spexin [K25694]
- PAQR9 (135991510): membrane progestin receptor epsilon [K26170]
